Organism: Streptomyces morookaense. Proteins placed by automatic annotation (unreviewed entries).

Member: UDP-glucose--hexose-1-phosphate uridylyltransferase (EC 2.7.7.12). Genes: galT (HG542_15700, A0A7Y7B5Q2)
  alpha-D-galactose 1-phosphate + UDP-alpha-D-glucose = alpha-D-glucose 1-phosphate + UDP-alpha-D-galactose [RHEA:13989]
Member: UDP-glucose 4-epimerase (EC 5.1.3.2). Genes: galE (HG542_00040, A0A7Y7AZ55), galE (HG542_15705, A0A7Y7B525)
  UDP-alpha-D-glucose = UDP-alpha-D-galactose [RHEA:22168]

Pathway: galactose metabolism (carbohydrate metabolism) in Streptomyces morookaense.
